Protein modification > phosphorylation > protein kinase (NEK)
Erigeron canadensis, MapMan bin assignment (PLAZA 5.0)

Identifier: 18.4.14
Parent bin: Protein modification > phosphorylation

Genes assigned to this bin (5):
- ECA233G5570
- ECA236G4177
- ECA238G4259
- ECA248G0255
- ECA248G3361
